Thalassolituus oleivorans MIL-1

Carbohydrate-active enzymes of this genome, by CAZy family (locus or protein name [GenBank protein]).
Taxonomy ID: 1298593
Lineage: cellular organisms; Bacteria; Pseudomonadati; Pseudomonadota; Gammaproteobacteria; Oceanospirillales; Oceanospirillaceae; Thalassolituus; Thalassolituus oleivorans
Glycoside Hydrolases (GH) in 16 proteins; GlycosylTransferases (GT) in 24 proteins; Carbohydrate Esterases (CE) in 2 proteins; Carbohydrate-Binding Modules (CBM) in 4 proteins

GH3
  TOL_2083 [CCU72492.1]
GH13
  TOL_0760 [CCU71198.1]
  TOL_2111 [CCU72520.1]
GH19
  TOL_2069 [CCU72478.1]
GH23
  TOL_1016 [CCU71452.1]
  TOL_1433 [CCU71858.1]
  TOL_2644 [CCU73042.1]
  TOL_2833 [CCU73229.1]
  TOL_1425 (fragment) [CCU71850.1]
GH23+CBM50+CBM50+CBM50
  TOL_1845 [CCU72265.1]
GH73
  TOL_2582 [CCU72981.1]
GH103
  TOL_2913 [CCU73309.1]
GH114
  TOL_0750 [CCU71188.1]
GHnc
  TOL_1058 [CCU71492.1]
  TOL_2914 [CCU73310.1]
  TOL_1651 [CCU72075.1]
GT2
  TOL_1479 [CCU71904.1]
  TOL_2207 [CCU72611.1]
GT4
  TOL_2273 [CCU72675.1]
  TOL_2279 [CCU72681.1]
  TOL_2567 [CCU72966.1]
  TOL_2934 [CCU73330.1]
  TOL_2917 [CCU73313.1]
  TOL_2205 [CCU72609.1]
GT9
  TOL_1482 [CCU71907.1]
GT19
  TOL_2433 [CCU72835.1]
GT20
  TOL_0764 [CCU71202.1]
GT28
  TOL_0802 [CCU71240.1]
GT30
  TOL_0034 [CCU70483.1]
GT35
  TOL_1729 [CCU72153.1]
GT51
  TOL_0304 [CCU70752.1]
  TOL_3243 [CCU73639.1]
  TOL_3474 [CCU73860.1]
GT81
  TOL_2108 [CCU72517.1]
GT104
  TOL_0961 [CCU71397.1]
GT119
  TOL_2912 [CCU73308.1]
  TOL_0801 (FtsW) [CCU71239.1]
GT121
  TOL_0284 [CCU70732.1]
GTnc
  TOL_0285 [CCU70733.1]
  TOL_0729 [CCU71167.1]
CE4
  TOL_3276 [CCU73666.1]
CE11
  TOL_0808 (LpxC) [CCU71246.1]
CBM50
  TOL_0119 [CCU70568.1]
  TOL_3058 [CCU73454.1]
  TOL_3028 [CCU73424.1]